A KEGG organism pathway
Organism: Halorarum halophilum (Prokaryotes > Archaea > Methanobacteriota > Halorarum)
The steps and any description are KEGG's general ones. This genome's genes are matched to them by orthology.

## Reaction sequence 1 (genes listed for only part of it)
(1) L-Glutamate => 4-Aminobutanoate. Reaction R00261. No gene is listed for this step.
(2) 4-Aminobutanoate <=> Succinate semialdehyde. 4-Aminobutanoate + 2-Oxoglutarate <=> Succinate semialdehyde + L-Glutamate (R01648, EC 2.6.1.19). Catalysed by 4-aminobutyrate aminotransferase: HUG10_08580, HUG10_11135.
(3) Succinate semialdehyde => Succinate. Succinate semialdehyde + NAD+ + H2O <=> Succinate + NADH + H+ (R00713, EC 1.2.1.16). Catalysed by succinate-semialdehyde dehydrogenase / glutarate-semialdehyde dehydrogenase: HUG10_05550. Alternatively: Succinate semialdehyde + NADP+ + H2O <=> Succinate + NADPH + H+ (R00714, EC 1.2.1.16, 1.2.1.79). Catalysed by succinate-semialdehyde dehydrogenase / glutarate-semialdehyde dehydrogenase: HUG10_05550.

## Further reactions
- Acetyl-CoA <=> Acetoacetyl-CoA. 2 Acetyl-CoA <=> CoA + Acetoacetyl-CoA (R00238, EC 2.3.1.9). Catalysed by acetyl-CoA C-acetyltransferase: HUG10_18560, HUG10_00115, HUG10_03520, HUG10_08745, HUG10_12540.
- Acetoacetyl-CoA + Acetyl-CoA => (S)-3-Hydroxy-3-methylglutaryl-CoA. (S)-3-Hydroxy-3-methylglutaryl-CoA + CoA <=> Acetyl-CoA + H2O + Acetoacetyl-CoA (R01978, EC 2.3.3.10). Catalysed by hydroxymethylglutaryl-CoA synthase: HUG10_01830, HUG10_08740.
- Succinate <=> Fumarate. Quinone + Succinate <=> Hydroquinone + Fumarate (R02164, EC 1.3.5.1). Catalysed by succinate dehydrogenase flavoprotein subunit: HUG10_04845; succinate dehydrogenase iron-sulfur subunit: HUG10_04850; succinate dehydrogenase cytochrome b subunit: sdhC (HUG10_04860); succinate dehydrogenase membrane anchor subunit: HUG10_04855.
- (R)-Malate <=> Pyruvate. (R)-Malate + NAD+ <=> Pyruvate + CO2 + NADH + H+ (R00215, EC 1.1.1.83). Catalysed by tartrate dehydrogenase/decarboxylase / D-malate dehydrogenase: HUG10_06815, HUG10_06825.
- Pyruvate => (S)-2-Acetolactate. (S)-2-Acetolactate + CO2 <=> 2 Pyruvate (R00226, EC 2.2.1.6). Catalysed by acetolactate synthase I/II/III large subunit: ilvB (HUG10_00360), HUG10_05545, HUG10_07235; acetolactate synthase I/III small subunit: ilvN (HUG10_00355).
- Pyruvate => Acetyl-CoA. 2 Reduced ferredoxin + Acetyl-CoA + CO2 + 2 H+ <=> 2 Oxidized ferredoxin + Pyruvate + CoA (R01196, EC 1.2.7.1, 1.2.7.11). Catalysed by pyruvate ferredoxin oxidoreductase alpha subunit: HUG10_05790; pyruvate ferredoxin oxidoreductase beta subunit: HUG10_05795; 2-oxoglutarate/2-oxoacid ferredoxin oxidoreductase subunit alpha: HUG10_18045; 2-oxoglutarate/2-oxoacid ferredoxin oxidoreductase subunit beta: HUG10_18040.
- Butanoyl-CoA => Crotonoyl-CoA. Butanoyl-CoA + FAD <=> FADH2 + Crotonoyl-CoA (R01175, EC 1.3.8.1). Catalysed by butyryl-CoA dehydrogenase: HUG10_06395.
- Crotonoyl-CoA <=> (S)-3-Hydroxybutanoyl-CoA. (S)-3-Hydroxybutanoyl-CoA <=> Crotonoyl-CoA + H2O (R03026, EC 4.2.1.150). Catalysed by short-chain-enoyl-CoA hydratase: HUG10_06515.
- (S)-3-Hydroxybutanoyl-CoA <=> Acetoacetyl-CoA. (S)-3-Hydroxybutanoyl-CoA + NADP+ <=> Acetoacetyl-CoA + NADPH + H+ (R01976, EC 1.1.1.157). Catalysed by 3-hydroxybutyryl-CoA dehydrogenase: HUG10_03940, HUG10_06735.
- (R)-3-Hydroxybutanoyl-CoA <=> Crotonoyl-CoA. (R)-3-Hydroxybutanoyl-CoA <=> Crotonoyl-CoA + H2O (R03027, EC 4.2.1.55). Catalysed by 3-hydroxybutyryl-CoA dehydratase: HUG10_19365.
- Maleic acid <=> Fumarate (R01087, EC 5.2.1.1). Catalysed by maleate isomerase: HUG10_14250.

## Compounds on the reference map, across all species
Pyruvate; Acetyl-CoA; L-Glutamate; 2-Oxoglutarate; Succinate; Succinyl-CoA; Fumarate; Methanol; Butanoyl-CoA; Acetoacetate; Acetone; Succinate semialdehyde; Butanoic acid; Acetoacetyl-CoA; 4-Aminobutanoate; (S)-3-Hydroxy-3-methylglutaryl-CoA; (R)-Malate; Diacetyl; (R)-Acetoin; Crotonoyl-CoA; 4-Hydroxybutanoic acid; (R)-3-Hydroxybutanoate; (S)-3-Hydroxybutanoyl-CoA; Maleic acid; Butanal; (S)-Acetoin; Propan-2-ol; Vinylacetyl-CoA; Glutaconyl-1-CoA; Butanoylphosphate; 2-Hydroxyglutarate; (R,R)-Butane-2,3-diol; (S,S)-Butane-2,3-diol; 2-Hydroxyglutaryl-CoA; (R)-3-Hydroxybutanoyl-CoA; (R)-3-((R)-3-Hydroxybutanoyloxy)butanoate; (S)-2-Acetolactate; 1-Butanol; Poly-beta-hydroxybutyrate; 3-Butynoate; 3-Butyn-1-al; 3-Butyn-1-ol; 4-Hydroxybutyryl-CoA; Methyl acetate; meso-2,3-Butanediol; Propane; Butane

This pathway is Butanoate metabolism - Halorarum halophilum.
KEGG pathway halg00650
Class: Metabolism > Carbohydrate metabolism

## Related pathways
- Glycolysis / Gluconeogenesis; Citrate cycle (TCA cycle); Alanine, aspartate and glutamate metabolism; Arginine and proline metabolism; Pyruvate metabolism; Vitamin B6 metabolism
